Protein biosynthesis > ribosome biogenesis > small ribosomal subunit (SSU) > SSU processome
Avicennia marina, MapMan bin assignment (PLAZA 5.0)

Identifier: 17.1.3.2
Parent bin: Protein biosynthesis > ribosome biogenesis > small ribosomal subunit (SSU)
Child terms with annotated genes: Protein biosynthesis > ribosome biogenesis > small ribosomal subunit (SSU) > SSU processome > pre-40S ribosomal subunit nuclear assembly (27); Protein biosynthesis > ribosome biogenesis > small ribosomal subunit (SSU) > SSU processome > pre-40S ribosomal subunit nuclear export (4)

Protein biosynthesis > ribosome biogenesis > small ribosomal subunit (SSU) > SSU processome > pre-40S ribosomal subunit nuclear assembly (27):
- MSTRG.4228
- MSTRG.15131
- MSTRG.26923
- MSTRG.6389
- MSTRG.22725
- MSTRG.27614
- MSTRG.22218
- MSTRG.24381
- MSTRG.12540
- MSTRG.6707
- MSTRG.23523
- MSTRG.5779
- MSTRG.13266
- MSTRG.25483
- MSTRG.26730
- MSTRG.139
- MSTRG.7079
- MSTRG.405
- MSTRG.2896
- MSTRG.25474
- MSTRG.13461
- MSTRG.15424
- MSTRG.15432
- MSTRG.12587
- MSTRG.21143
- MSTRG.7199
- MSTRG.4368

Protein biosynthesis > ribosome biogenesis > small ribosomal subunit (SSU) > SSU processome > pre-40S ribosomal subunit nuclear export (4):
- MSTRG.22059
- MSTRG.15682
- MSTRG.3724
- MSTRG.25219
